Pyridoxal 5'-phosphate biosynthesis in Nonomuraea mesophila

Class: Cofactor biosynthesis. Proteins placed by automatic annotation (unreviewed entries).

Member: pyridoxal 5'-phosphate synthase (glutamine hydrolyzing) (EC 4.3.3.6). Genes: pdxS (E1295_03555, A0A4R5FWJ8)
  aldehydo-D-ribose 5-phosphate + D-glyceraldehyde 3-phosphate + L-glutamine = pyridoxal 5'-phosphate + L-glutamate + phosphate + 3 H2O + H(+) [RHEA:31507]
Member: pyridoxal 5'-phosphate synthase (glutamine hydrolyzing) (EC 4.3.3.6); glutaminase (EC 3.5.1.2). Genes: pdxT (E1295_03545, A0A4R5FXD7)
  aldehydo-D-ribose 5-phosphate + D-glyceraldehyde 3-phosphate + L-glutamine = pyridoxal 5'-phosphate + L-glutamate + phosphate + 3 H2O + H(+) [RHEA:31507]
  L-glutamine + H2O = L-glutamate + NH4(+) [RHEA:15889]
